Cell wall biosynthesis in Lactobacillus parabrevis ATCC 53295
Subsystem of AGORA2 Lactobacillus parabrevis ATCC 53295, a genome-scale metabolic model of Lactobacillus parabrevis ATCC 53295, version 2.01. It holds 64 reactions and 29 genes.
Reactions are grouped by the subsystem they have in other AGORA2 strains.

reaction | equation | compartment | EC | gene rule | PMID
CDP-glycerol polyglycerophosphate glycerophosphotransferase | N-Acetyl-beta-D-mannosaminyl-1,4-N-acetyl-D- glucosaminyldiphosphoundecaprenol + 45 CDPglycerol <-> 45 CMP + 45 H+ + Prenol-45n teichoic acid | cytoplasm | - | (F810_RS0102045 or F810_RS12965) and F810_RS0102065 | -
D-alanine-polyphosphoribitol ligase | 45 D-alanine + 45 ATP + Prenol-45n teichoic acid -> 45 AMP + 45 H2O + 45 Diphosphate + Prenol-45n teichoic acid-alanine substituted | cytoplasm | - | F810_RS0102220 and F810_RS0102205 and F810_RS0102210 and F810_RS0102215 | -
Teichoic acid D-alanine substituted export | Peptidoglycan polymer (n-1 subunits) + Prenol-45n teichoic acid-alanine substituted <-> glycerol teichoic acid (n=45), linked, D-ala substituted + Undecaprenyl phosphate | cytoplasm | - | F810_RS0100620 and F810_RS0102060 | -
UDP-N-acetylglucosamine:undecaprenylphosphate N-acetylglucosamine -1-phosphate transferase | UDP-N-acetyl-alpha-D-glucosamine(2-) + Undecaprenyl phosphate -> UMP + Undecaprenyl diphospho N-acetyl-glucosamine | cytoplasm | 2.7.8.33 | F810_RS0100265 | -
Minor teichoic acid synthesis (n=30) | H2O + 30 UDP-N-acetyl-D-galactosamine(2-) + 30 UDPglucose <-> minor teichoic acid (acetylgalactosamine glucose phosphate, n=30) + 30 UDP + 30 UMP | cytoplasm | - | - | -
phospho-N-acetylmuramoyl-pentapeptide-transferase (gamma-glutamate) | UDP-N-acetylmuramoyl-L-alanyl-gamma-D-glutamyl-L-lysyl-D-alanyl-D-alanine + Undecaprenyl phosphate -> Undecaprenyl-diphospho-N-acetylmuramoyl-L-alanyl-gamma-D-glutamyl-L-lysyl-D-alanyl-D-alanine + UMP | cytoplasm | 2.7.8.13 | F810_RS0103475 | -
UDP-N-acetylglucosamine-N-acetylmuramyl-(pentapeptide)pyrophosphoryl-undecaprenol N-acetylglucosamine transferase | Undecaprenyl-diphospho-N-acetylmuramoyl-L-alanyl-gamma-D-glutamyl-L-lysyl-D-alanyl-D-alanine + UDP-N-acetyl-alpha-D-glucosamine(2-) -> H+ + Undecaprenyl-diphospho-N-acetylmuramoyl-(N-acetylglucosamine)-L-alanyl-gamma-D-glutamyl-L-lysyl-D-alanyl-D-alanine + UDP | cytoplasm | 2.4.1.227 | F810_RS0103465 | -
glutamine synthetase (uaaGgla) | ATP + Ammonium + Undecaprenyl-diphospho-N-acetylmuramoyl-(N-acetylglucosamine)-L-alanyl-gamma-D-glutamyl-L-lysyl-D-alanyl-D-alanine -> ADP + H+ + phosphate + Undecaprenyl-diphospho-N-acetylmuramoyl-(N-acetylglucosamine)-L-alanyl-D-isoglutaminyl-L-lysyl-D-alanyl-D-alanine | cytoplasm | 6.3.1.2 | F810_RS0109920 | -
phospho-N-acetylmuramoyl-pentapeptide-transferase (meso-2,6-diaminopimelate) | Undecaprenyl phosphate + UDP-N-acetylmuramoyl-L-alanyl-D-glutamyl-meso-2,6-diaminopimeloyl-D-alanyl-D-alanine -> Undecaprenyl-diphospho-N-acetylmuramoyl-L-alanyl-D-glutamyl-meso-2,6-diaminopimeloyl-D-alanyl-D-alanine + UMP | cytoplasm | 2.7.8.13 | F810_RS0103475 | -
UDP-N-acetylglucosamine-N-acetylmuramyl-(pentapeptide)pyrophosphoryl-undecaprenol N-acetylglucosamine transferase | UDP-N-acetyl-alpha-D-glucosamine(2-) + Undecaprenyl-diphospho-N-acetylmuramoyl-L-alanyl-D-glutamyl-meso-2,6-diaminopimeloyl-D-alanyl-D-alanine -> H+ + Undecaprenyl-diphospho-N-acetylmuramoyl-(N-acetylglucosamine)-L-ala-D-glu-meso-2,6-diaminopimeloyl-D-ala-D-ala + UDP | cytoplasm | 2.4.1.227 | F810_RS0103465 | -
glutamine synthetase (uaagmda) | ATP + Ammonium + Undecaprenyl-diphospho-N-acetylmuramoyl-(N-acetylglucosamine)-L-ala-D-glu-meso-2,6-diaminopimeloyl-D-ala-D-ala -> ADP + H+ + phosphate + Undecaprenyl-diphospho-N-acetylmuramoyl-(N-acetylglucosamine)-L-alanyl-D-glutaminyl-meso-2,6-diaminopimeloyl-D-alanyl-D-alanine | cytoplasm | 6.3.1.2 | F810_RS0109920 | -
Peptidoglycan subunit synthesis | Peptidoglycan polymer (n-1 subunits) + H+ + Undecaprenyl-diphospho-N-acetylmuramoyl-(N-acetylglucosamine)-L-ala-D-glu-meso-2,6-diaminopimeloyl-D-ala-D-ala -> Peptidoglycan polymer (n subunits) + CO2 + Undecaprenyl diphosphate | cytoplasm | - | F810_RS0105735 or F810_RS0105890 | -
undecaprenyl-diphosphatase | H2O + Undecaprenyl diphosphate -> H+ + phosphate + Undecaprenyl phosphate | cytoplasm | 3.6.1.27 | F810_RS0112385 | -
Teichoic acid glucose substituted export | Peptidoglycan polymer (n-1 subunits) + Prenol-45n teichoic acid-glucose substituted <-> glycerol teichoic acid (n=45), linked, glucose substituted + Undecaprenyl phosphate | cytoplasm | - | F810_RS0100620 and F810_RS0102060 | -
Teichoic acid unsubstituted export | Peptidoglycan polymer (n-1 subunits) + Prenol-45n teichoic acid <-> glycerol teichoic acid (n=45), linked, unsubstituted + Undecaprenyl phosphate | cytoplasm | - | F810_RS0102060 and F810_RS0100620 | -
Polyglycerol-phosphate alpha-glucosyltransferase | Prenol-45n teichoic acid + 45 UDPglucose <-> 45 H+ + Prenol-45n teichoic acid-glucose substituted + 45 UDP | cytoplasm | - | F810_RS13605 or F810_RS0105830 or F810_RS0111505 or F810_RS0103545 or F810_RS0105835 | -
glucosamine-1-phosphate N-acetyltransferase | Acetyl-CoA + D-Glucosamine 1-phosphate -> N-Acetyl-D-glucosamine 1-phosphate + CoA + H+ | cytoplasm | 2.3.1.157 | F810_RS0105260 and F810_RS0105260 | -
glutamine synthetase (uaaAgld) | ATP + Ammonium + Undecaprenyl-diphospho-N-acetylmuramoyl-(N-acetylglucosamine)-L-alanyl-D-glutamyl-L-lysyl-D-alanyl-D-alanine -> ADP + H+ + phosphate + Undecaprenyl-diphospho-N-acetylmuramoyl-(N-acetylglucosamine)-L-alanyl-D-glutaminyl-L-lysyl-D-alanyl-D-alanine | cytoplasm | 6.3.1.2 | F810_RS0109920 | -
Hexadecanoyl(palmitoyl)-glycerol-3-phosphate O-acyltransferase | Glycerol 3-phosphate + fa6coa,Iso-C16:0 CoA Isohexadecanoyl-CoA <-> 1-hexadecanoyl-sn-glycerol 3-phosphate + CoA | cytoplasm | - | F810_RS0102555 and F810_RS0104375 | -
phosphoglucosamine mutase | D-Glucosamine 1-phosphate <-> D-Glucosamine 6-phosphate | cytoplasm | 5.4.2.10 | F810_RS0100595 | -
Stearoyl-glycerol-3-phosphate O-acyltransferase | Glycerol 3-phosphate + Stearoyl-CoA (n-C18:0CoA) -> 1-octadecanoyl-sn-glycerol 3-phosphate + CoA | cytoplasm | - | F810_RS0104375 and F810_RS0102555 | -
Tetradecanoyl-CoA(myristoyl)-glycerol-3-phosphate O-acyltransferase | Glycerol 3-phosphate + Tetradecanoyl-CoA (n-C14:0CoA) <-> 1-tetradecanoyl-sn-glycerol 3-phosphate + CoA | cytoplasm | - | F810_RS0102555 and F810_RS0104375 | -
myristoyl-lipoteichoic acid synthesis (n=24), linked, unsubstituted | 24 CDPglycerol + Diglucosyl-1,2 dimyristoylglycerol <-> 24 CMP + 24 H+ + Myristoyllipoteichoic acid (n=24), linked, unsubstituted | cytoplasm | 2.7.8.12 | F810_RS12965 or F810_RS0102045 | -
Myristoyl-lipoteichoic acid synthesis n=24 linked glucose substituted | Myristoyllipoteichoic acid (n=24), linked, unsubstituted + 24 UDPglucose <-> 24 H+ + Myristoyllipoteichoic acid (n=24), linked, glucose substituted + 24 UDP | cytoplasm | - | F810_RS13605 or F810_RS0105830 or F810_RS0111505 or F810_RS0103545 or F810_RS0105835 | -
Myristoyl-lipoteichoic acid synthesis n=24 unlinked D-alanine substituted | 24 D-alanine + 24 ATP + Myristoyllipoteichoic acid (n=24), linked, unsubstituted -> 24 AMP + 24 H2O + Myristoyllipoteichoic acid (n=24), linked, D-alanine substituted + 24 Diphosphate | cytoplasm | - | F810_RS0102205 | -
myristoyl-lipoteichoic acid synthesis (n=24), linked, N-acetylglucosamine substituted | Myristoyllipoteichoic acid (n=24), linked, unsubstituted + 24 UDP-N-acetyl-alpha-D-glucosamine(2-) <-> 24 H+ + Myristoyllipoteichoic acid (n=24), linked, N-acetyl-D-glucosamine + 24 UDP | cytoplasm | 2.7.8.- | F810_RS0100265 | -
palmitoyl-lipoteichoic acid synthesis (n=24), linked, unsubstituted | 24 CDPglycerol + Diglucosyl-1,2 dipalmitoylglycerol <-> 24 CMP + 24 H+ + Palmitoyllipoteichoic acid (n=24), linked, unsubstituted | cytoplasm | 2.7.8.12 | F810_RS0102045 or F810_RS12965 | -
Palmitoyl-lipoteichoic acid synthesis n=24 linked glucose substituted | Palmitoyllipoteichoic acid (n=24), linked, unsubstituted + 24 UDPglucose <-> 24 H+ + Palmitoyllipoteichoic acid (n=24), linked, glucose substituted + 24 UDP | cytoplasm | - | F810_RS0105830 or F810_RS0105835 or F810_RS0111505 or F810_RS0103545 or F810_RS13605 | -
Palmitoyl-lipoteichoic acid synthesis n=24 unlinked D-alanine substituted | 24 D-alanine + 24 ATP + Palmitoyllipoteichoic acid (n=24), linked, unsubstituted -> 24 AMP + 24 H2O + Palmitoyllipoteichoic acid (n=24), linked, D-alanine substituted + 24 Diphosphate | cytoplasm | - | F810_RS0102205 | -
palmitoyl-lipoteichoic acid synthesis (n=24), linked, N-acetylglucosamine substituted | Palmitoyllipoteichoic acid (n=24), linked, unsubstituted + 24 UDP-N-acetyl-alpha-D-glucosamine(2-) <-> 24 H+ + Palmitoyllipoteichoic acid (n=24), linked, N-acetyl-D-glucosamine + 24 UDP | cytoplasm | 2.7.8.- | F810_RS0100265 | -
stearoyl-lipoteichoic acid synthesis (n=24), linked, unsubstituted | 24 CDPglycerol + Diglucosyl-1,2 distearoylglycerol <-> 24 CMP + 24 H+ + Stearoyllipoteichoic acid (n=24), linked, unsubstituted | cytoplasm | 2.7.8.12 | F810_RS12965 or F810_RS0102045 | -
Stearoyl-lipoteichoic acsd synthesis n=24 linked glucose substituted | Stearoyllipoteichoic acid (n=24), linked, unsubstituted + 24 UDPglucose <-> 24 H+ + Stearoyllipoteichoic acid (n=24), linked, glucose substituted + 24 UDP | cytoplasm | - | F810_RS0105830 or F810_RS0103545 or F810_RS0111505 or F810_RS0105835 or F810_RS13605 | -
Stearoyl-lipoteichoic acid synthesis n=24 unlinked D-alanine substituted | 24 D-alanine + 24 ATP + Stearoyllipoteichoic acid (n=24), linked, unsubstituted -> 24 AMP + 24 H2O + 24 Diphosphate + Stearoyllipoteichoic acid (n=24), linked, D-alanine substituted | cytoplasm | - | F810_RS0102205 | -
stearoyl-lipoteichoic acid synthesis (n=24), linked, N-acetylglucosamine substituted | Stearoyllipoteichoic acid (n=24), linked, unsubstituted + 24 UDP-N-acetyl-alpha-D-glucosamine(2-) <-> 24 H+ + Stearoyllipoteichoic acid (n=24), linked, N-acetyl-D-glucosamine + 24 UDP | cytoplasm | 2.7.8.- | F810_RS0100265 | -
anteisopentadecanoyl-lipoteichoic acid synthesis (n=24), linked, unsubstituted | 24 CDPglycerol + Diglucosyl-1,2 dianteisopentadecanoylglycerol <-> Anteisopentadecanoyllipoteichoic acid (n=24), linked, unsubstituted + 24 CMP + 24 H+ | cytoplasm | 2.7.8.12 | F810_RS0102045 or F810_RS12965 | -
Anteisopentadecanoyl-lipoteichoic acid synthesis n=24 linked glucose substituted | Anteisopentadecanoyllipoteichoic acid (n=24), linked, unsubstituted + 24 UDPglucose <-> Anteisopentadecanoyllipoteichoic acid (n=24), linked, glucose substituted + 24 H+ + 24 UDP | cytoplasm | - | F810_RS13605 or F810_RS0105830 or F810_RS0111505 or F810_RS0103545 or F810_RS0105835 | -
Anteisopentadecanoyl-lipoteichoic acid synthesis n=24 unlinked D-alanine substituted | Anteisopentadecanoyllipoteichoic acid (n=24), linked, unsubstituted + 24 D-alanine + 24 ATP -> Anteisopentadecanoyllipoteichoic acid (n=24), linked, D-alanine substituted + 24 AMP + 24 H2O + 24 Diphosphate | cytoplasm | - | F810_RS0102205 | -
anteisopentadecanoyl-lipoteichoic acid synthesis (n=24), linked, N-acetylglucosamine substituted | Anteisopentadecanoyllipoteichoic acid (n=24), linked, unsubstituted + 24 UDP-N-acetyl-alpha-D-glucosamine(2-) <-> Anteisopentadecanoyllipoteichoic acid (n=24), linked, N-acetyl-D-glucosamine + 24 H+ + 24 UDP | cytoplasm | 2.7.8.- | F810_RS0100265 | -
anteisoheptadecanoyl-lipoteichoic acid synthesis (n=24), linked, unsubstituted | 24 CDPglycerol + Diglucosyl-1,2 dianteisoheptadecanoylglycerol <-> Anteisoheptadecanoyllipoteichoic acid (n=24), linked, unsubstituted + 24 CMP + 24 H+ | cytoplasm | 2.7.8.12 | F810_RS12965 or F810_RS0102045 | -
Anteisoheptadecanoyl-lipoteichoic acid synthesis n=24 linked glucose substituted | Anteisoheptadecanoyllipoteichoic acid (n=24), linked, unsubstituted + 24 UDPglucose <-> Anteisoheptadecanoyllipoteichoic acid (n=24), linked, glucose substituted + 24 H+ + 24 UDP | cytoplasm | - | F810_RS13605 or F810_RS0103545 or F810_RS0111505 or F810_RS0105835 or F810_RS0105830 | -
Anteisoheptadecanoyl-lipoteichoic acid synthesis n=24 unlinked D-alanine substituted | Anteisoheptadecanoyllipoteichoic acid (n=24), linked, unsubstituted + 24 D-alanine + 24 ATP -> Anteisoheptadecanoyllipoteichoic acid (n=24), linked, D-alanine substituted + 24 AMP + 24 H2O + 24 Diphosphate | cytoplasm | - | F810_RS0102205 | -
anteisoheptadecanoyl-lipoteichoic acid synthesis (n=24), linked, N-acetylglucosamine substituted | Anteisoheptadecanoyllipoteichoic acid (n=24), linked, unsubstituted + 24 UDP-N-acetyl-alpha-D-glucosamine(2-) <-> Anteisoheptadecanoyllipoteichoic acid (n=24), linked, N-acetyl-D-glucosamine + 24 H+ + 24 UDP | cytoplasm | 2.7.8.- | F810_RS0100265 | -
isotetradecanoyl-lipoteichoic acid synthesis (n=24), linked, unsubstituted | 24 CDPglycerol + Diglucosyl-1,2 diisotetradecanoylglycerol <-> 24 CMP + 24 H+ + Isotetradecanoyllipoteichoic acid (n=24), linked, unsubstituted | cytoplasm | 2.7.8.12 | F810_RS12965 or F810_RS0102045 | -
Isotetradecanoyl-lipoteichoic acid synthesis n=24 linked glucose substituted | Isotetradecanoyllipoteichoic acid (n=24), linked, unsubstituted + 24 UDPglucose <-> 24 H+ + Isotetradecanoyllipoteichoic acid (n=24), linked, glucose substituted + 24 UDP | cytoplasm | - | F810_RS0105830 or F810_RS0105835 or F810_RS0111505 or F810_RS0103545 or F810_RS13605 | -
Isotetradecanoyl-lipoteichoic acid synthesis n=24 unlinked D-alanine substituted | 24 D-alanine + 24 ATP + Isotetradecanoyllipoteichoic acid (n=24), linked, unsubstituted -> 24 AMP + 24 H2O + Isotetradecanoyllipoteichoic acid (n=24), linked, D-alanine substituted + 24 Diphosphate | cytoplasm | - | F810_RS0102205 | -
isotetradecanoyl-lipoteichoic acid synthesis (n=24), linked, N-acetylglucosamine substituted | Isotetradecanoyllipoteichoic acid (n=24), linked, unsubstituted + 24 UDP-N-acetyl-alpha-D-glucosamine(2-) <-> 24 H+ + Isotetradecanoyllipoteichoic acid (n=24), linked, N-acetyl-D-glucosamine + 24 UDP | cytoplasm | 2.7.8.- | F810_RS0100265 | -
isopentadecanoyl-lipoteichoic acid synthesis (n=24), linked, unsubstituted | 24 CDPglycerol + Diglucosyl-1,2 diisopentadecanoylglycerol <-> 24 CMP + 24 H+ + Isopentadecanoyllipoteichoic acid (n=24), linked, unsubstituted | cytoplasm | 2.7.8.12 | F810_RS12965 or F810_RS0102045 | -
Isopentadecanoyl-lipoteichoic acid synthesis n=24 linked glucose substituted | Isopentadecanoyllipoteichoic acid (n=24), linked, unsubstituted + 24 UDPglucose <-> 24 H+ + Isopentadecanoyllipoteichoic acid (n=24), linked, glucose substituted + 24 UDP | cytoplasm | - | F810_RS0105830 or F810_RS0103545 or F810_RS0111505 or F810_RS0105835 or F810_RS13605 | -
Isopentadecanoyl-lipoteichoic acid synthesis n=24 unlinked D-alanine substituted | 24 D-alanine + 24 ATP + Isopentadecanoyllipoteichoic acid (n=24), linked, unsubstituted -> 24 AMP + 24 H2O + Isopentadecanoyllipoteichoic acid (n=24), linked, D-alanine substituted + 24 Diphosphate | cytoplasm | - | F810_RS0102205 | -
isopentadecanoyl-lipoteichoic acid synthesis (n=24), linked, N-acetylglucosamine substituted | Isopentadecanoyllipoteichoic acid (n=24), linked, unsubstituted + 24 UDP-N-acetyl-alpha-D-glucosamine(2-) <-> 24 H+ + Isopentadecanoyllipoteichoic acid (n=24), linked, N-acetyl-D-glucosamine + 24 UDP | cytoplasm | 2.7.8.- | F810_RS0100265 | -
isohexadecanoyl-lipoteichoic acid synthesis (n=24), linked, unsubstituted | 24 CDPglycerol + Diglucosyl-1,2 diisohexadecanoylglycerol <-> 24 CMP + 24 H+ + Isohexadecanoyllipoteichoic acid (n=24), linked, unsubstituted | cytoplasm | 2.7.8.12 | F810_RS12965 or F810_RS0102045 | -
Isohexadecanoyl-lipoteichoic acid synthesis n=24 linked glucose substituted | Isohexadecanoyllipoteichoic acid (n=24), linked, unsubstituted + 24 UDPglucose <-> 24 H+ + Isohexadecanoyllipoteichoic acid (n=24), linked, glucose substituted + 24 UDP | cytoplasm | - | F810_RS13605 or F810_RS0105830 or F810_RS0105835 or F810_RS0111505 or F810_RS0103545 | -
Isohexadecanoyl-lipoteichoic acid synthesis n=24 unlinked D-alanine substituted | 24 D-alanine + 24 ATP + Isohexadecanoyllipoteichoic acid (n=24), linked, unsubstituted -> 24 AMP + 24 H2O + Isohexadecanoyllipoteichoic acid (n=24), linked, D-alanine substituted + 24 Diphosphate | cytoplasm | - | F810_RS0102205 | -
isohexadecanoyl-lipoteichoic acid synthesis (n=24), linked, N-acetylglucosamine substituted | Isohexadecanoyllipoteichoic acid (n=24), linked, unsubstituted + 24 UDP-N-acetyl-alpha-D-glucosamine(2-) <-> 24 H+ + Isohexadecanoyllipoteichoic acid (n=24), linked, N-acetyl-D-glucosamine + 24 UDP | cytoplasm | 2.7.8.- | F810_RS0100265 | -
isoheptadecanoyl-lipoteichoic acid synthesis (n=24), linked, unsubstituted | 24 CDPglycerol + Diglucosyl-1,2 diisoheptadecanoylglycerol <-> 24 CMP + 24 H+ + Isoheptadecanoyllipoteichoic acid (n=24), linked, unsubstituted | cytoplasm | 2.7.8.12 | F810_RS12965 or F810_RS0102045 | -
Isoheptadecanoyl-lipoteichoic acid synthesis n=24 linked glucose substituted | Isoheptadecanoyllipoteichoic acid (n=24), linked, unsubstituted + 24 UDPglucose <-> 24 H+ + Isoheptadecanoyllipoteichoic acid (n=24), linked, glucose substituted + 24 UDP | cytoplasm | - | F810_RS0111505 or F810_RS0105835 or F810_RS0103545 or F810_RS0105830 or F810_RS13605 | -
Isoheptadecanoyl-lipoteichoic acid synthesis n=24 unlinked D-alanine substituted | 24 D-alanine + 24 ATP + Isoheptadecanoyllipoteichoic acid (n=24), linked, unsubstituted -> 24 AMP + 24 H2O + Isoheptadecanoyllipoteichoic acid (n=24), linked, D-alanine substituted + 24 Diphosphate | cytoplasm | - | F810_RS0102205 | -
isoheptadecanoyl-lipoteichoic acid synthesis (n=24), linked, N-acetylglucosamine substituted | Isoheptadecanoyllipoteichoic acid (n=24), linked, unsubstituted + 24 UDP-N-acetyl-alpha-D-glucosamine(2-) <-> 24 H+ + Isoheptadecanoyllipoteichoic acid (n=24), linked, N-acetyl-D-glucosamine + 24 UDP | cytoplasm | 2.7.8.- | F810_RS0100265 | -
UDP-N-acetylenolpyruvoylglucosamine reductase | H+ + NADPH + UDP-N-acetyl-3-O-(1-carboxyvinyl)-D-glucosamine -> NADP+ + UDP-N-acetylmuramate | cytoplasm | 1.1.1.158 | F810_RS0100565 | -
UDP-N-acetylmuramoyl-L-alanine synthetase | L-alanine + ATP + UDP-N-acetylmuramate -> ADP + H+ + phosphate + UDP-N-acetylmuramoyl-L-alanine | cytoplasm | 6.3.2.8 | F810_RS0108150 | -
UDP-N-acetylmuramoyl-L-alanyl-D-glutamate synthetase | ATP + D-Glutamate + UDP-N-acetylmuramoyl-L-alanine -> ADP + H+ + phosphate + UDP-N-acetylmuramoyl-L-alanyl-D-glutamate | cytoplasm | 6.3.2.9 | F810_RS0103470 | -
UDP-N-acetylmuramoyl-L-alanyl-D-glutamyl-meso-2,6-diaminopimelate synthetase | meso-2,6-Diaminoheptanedioate + ATP + UDP-N-acetylmuramoyl-L-alanyl-D-glutamate -> ADP + H+ + phosphate + UDP-N-acetylmuramoyl-L-alanyl-D-gamma-glutamyl-meso-2,6-diaminopimelate | cytoplasm | 6.3.2.13 | - | -
UDP-N-acetylmuramoyl-L-alanyl-D-glutamyl-meso-2,6-diaminopimeloyl-D-alanyl-D-alanine synthetase | D-Alanyl-D-alanine + ATP + UDP-N-acetylmuramoyl-L-alanyl-D-gamma-glutamyl-meso-2,6-diaminopimelate -> ADP + H+ + phosphate + UDP-N-acetylmuramoyl-L-alanyl-D-glutamyl-meso-2,6-diaminopimeloyl-D-alanyl-D-alanine | cytoplasm | 6.3.2.15 | - | -
Undecaprenyl diphosphate synthase | Farnesyl diphosphate + 8 Isopentenyl diphosphate -> 8 Diphosphate + Undecaprenyl diphosphate | cytoplasm | 2.5.1.31 | F810_RS0102320 | -

Genes: F810_RS0100265, F810_RS0102220, F810_RS0102205, F810_RS0102210, F810_RS0102215, F810_RS0102045, F810_RS12965, F810_RS0102065, F810_RS0105260, F810_RS0109920, F810_RS0102555, F810_RS0104375, F810_RS0103475, F810_RS0105735, F810_RS0105890, F810_RS0100595, F810_RS13605, F810_RS0105830, F810_RS0111505, F810_RS0103545, F810_RS0105835, F810_RS0100620, F810_RS0102060, F810_RS0103465, F810_RS0103470, F810_RS0108150, F810_RS0100565, F810_RS0112385, F810_RS0102320